EMBL GEMs Leptospira kmetyi serovar Malaysia str Bejo Iso9: Amino acids and related molecules
Organism: Leptospira kmetyi serovar Malaysia str Bejo Iso9
10 reactions and 9 genes.
The model file names no subsystems; reactions are grouped by the subsystem or pathway that their identifiers have in BiGG, VMH, KEGG or MetaCyc, so a group may be only a fragment of its pathway.

- N2-Acetyl-L-ornithine + H2O -> Acetate + L Ornithine in the cytosol. Acetylornithine deacetylase (EC 3.5.1.14, 3.5.1.16), no gene assigned.
- Carbamoyl phosphate + L Ornithine <-> L-Citrulline + H+ + Phosphate in the cytosol. Ornithine carbamoyltransferase (EC 2.1.3.3), encoded by WP_040912802.1.
- N2-Acetyl-L-ornithine + L-Glutamate <-> N-Acetyl-L-glutamate + L Ornithine in the cytosol. Ornithine transacetylase (EC 2.3.1.35), encoded by WP_010572926.1.
- Reduced glutathione + H2O <-> Cys-Gly + L-Glutamate in the extracellular space. Gamma glutamyltransferase (EC 3.4.19, 3.4.19.13), encoded by WP_010573304.1.
- L-Glutamine + 5-[(5-phospho-1-deoxyribulos-1-ylamino)methylideneamino]-1-(5-phosphoribosyl)imidazole-4-carboxamide -> 5-Amino-1-(5-Phospho-D-ribosyl)imidazole-4-carboxamide + D-erythro-1-(Imidazol-4-yl)glycerol 3-phosphate + L-Glutamate + 2 H+ in the cytosol. Imidazole glycerol 3 phosphate synthase (EC 2.4.2.-, 4.1.3.-, 4.3.2.), encoded by WP_010574557.1.
- D-erythro-1-(Imidazol-4-yl)glycerol 3-phosphate + H+ -> H2O + 3-(Imidazol-4-yl)-2-oxopropyl phosphate in the cytosol. Imidazoleglycerol phosphate dehydratase (EC 4.2.1.19), encoded by WP_010573038.1.
- L-Glutamate + 3-(Imidazol-4-yl)-2-oxopropyl phosphate -> 2-Oxoglutarate + H+ + L-Histidinol phosphate in the cytosol. Histidinol phosphate transaminase (EC 2.6.1.9), encoded by WP_010575211.1 or WP_020986861.1.
- H+ + H2O + 1-(5-Phosphoribosyl)-AMP -> 1-(5-Phosphoribosyl)-5-[(5-phosphoribosylamino)methylideneamino]imidazole-4-carboxamide in the cytosol. Phosphoribosyl AMP cyclohydrolase (EC 3.5.4.19), encoded by WP_010575721.1.
- Reduced thioredoxin + L Methionine S oxide -> H2O + L-Methionine + Oxidized thioredoxin in the cytosol. L methionine S oxide reductase  trdrd (EC 1.8.4.13, 1.8.4.14), encoded by WP_020986195.1.
- Hydrogen peroxide + L-Methionine -> H2O + L Methionine S oxide in the cytosol. L methionine S oxide reductase  H2O2, encoded by WP_020986195.1.

Genes: WP_010573304.1, WP_010575211.1, WP_020986861.1, WP_010574557.1, WP_010573038.1, WP_020986195.1, WP_040912802.1, WP_010572926.1, WP_010575721.1